Organism: Halomonas organivorans. Proteins placed by automatic annotation (unreviewed entries).

Sub-pathway: 5-phospho-alpha-D-ribose 1-diphosphate from D-ribose 5-phosphate (route I)
Step 1 of 1: ribose-phosphate diphosphokinase (EC 2.7.6.1). Genes: prs (FHR96_004121, A0A7W5C3P3)
  D-ribose 5-phosphate + ATP = 5-phospho-alpha-D-ribose 1-diphosphate + AMP + H(+) [RHEA:15609]

Sub-pathway: 5-phospho-alpha-D-ribose 1-diphosphate from D-ribose 5-phosphate (route II)
Step 3 of 3: ribose 1,5-bisphosphate phosphokinase (EC 2.7.4.23). Genes: phnN (FHR96_002502, A0A7W5BZ01)
  alpha-D-ribose 1,5-bisphosphate + ATP = 5-phospho-alpha-D-ribose 1-diphosphate + ADP [RHEA:20109]

Not placed at a step:
Member: phosphopentomutase (EC 5.4.2.7). Genes: deoB (FHR96_003992, A0A7W5C2C4)
  2-deoxy-alpha-D-ribose 1-phosphate = 2-deoxy-D-ribose 5-phosphate [RHEA:27658]
  alpha-D-ribose 1-phosphate = D-ribose 5-phosphate [RHEA:18793]

Pathway: 5-phospho-alpha-D-ribose 1-diphosphate biosynthesis (metabolic intermediate biosynthesis) in Halomonas organivorans.
